One subsystem of EMBL GEMs Thermoactinomyces daqus H 18, a genome-scale metabolic model of Thermoactinomyces daqus H 18: 5 reactions and 10 genes.
The model file names no subsystems; reactions are grouped by the subsystem or pathway that their identifiers have in BiGG, VMH, KEGG or MetaCyc, so a group may be only a fragment of its pathway.

1. Glycolate oxidase, EC 1.1.3.15
   Glycolate + O2 → Glyoxylate + Hydrogen peroxide  (cytosol)
   Genes: WP_033102282.1 or (WP_033099723.1 and WP_033102281.1 and WP_052153948.1)

2. Glyoxylate oxidase
   Glyoxylate + H2O + NAD+ → 2 H+ + NADH + Oxalate  (cytosol)
   Genes: WP_033100857.1 or WP_033102432.1 or WP_052154015.1

3. Glyoxylate dehydrogenase, EC 1.2.3.5
   Glyoxylate + H2O + O2 → H+ + Hydrogen peroxide + Oxalate  (cytosol)
   Genes: WP_052153990.1

4. Serine-glyoxilate aminotransferase, EC 2.6.1.45
   Glyoxylate + L-Serine ⇌ Glycine + Hydroxypyruvate  (cytosol)
   Genes: WP_033101453.1

5. Glycine oxidase, EC 1.4.3.19, 1.4.3.3
   Glycine + H2O + O2 → Glyoxylate + Hydrogen peroxide + Ammonium  (cytosol)
   Genes: WP_081943944.1

Genes: WP_033100857.1, WP_033102432.1, WP_052154015.1, WP_052153990.1, WP_033102282.1, WP_033099723.1, WP_033102281.1, WP_052153948.1, WP_081943944.1, WP_033101453.1

Subsystem: Glyoxylate and dicarboxylate metabolism